Pathway: Efferocytosis - Gossypium hirsutum (upland cotton)
KEGG pathway ghi04148
Organism: Gossypium hirsutum (upland cotton) (Eukaryotes > Plants > Eudicots > Mallow family)
Derived from the reference map by orthology, which does not show that the pathway is active here.
Class: Cellular Processes > Transport and catabolism

[Interactions and regulation (reference wiring, genes placed by orthology)]
  107890069 [DRS2] group (107890069 [DRS2], 107896252 [DRS2], 107903682 [DRS2], 107903751 [DRS2], 107915740 [DRS2], 107927553 [DRS2], 107934523 [DRS2], 107935968 [DRS2], 107959952 [DRS2], 121216235 [DRS2]) changes state to Phosphatidylserine.
  107893314 [MAP2K1] group (107893314 [MAP2K1], 107932005 [MAP2K1], 107932209 [MAP2K1], 107940146 [MAP2K1]) phosphorylates 107906186 [ERK]/107959065 [ERK].
  107906186 [ERK]/107959065 [ERK] indirectly induces expression of 107905153 [ATP2A]/107957902 [ATP2A].
  107901900 [RAB5A] group (107901900 [RAB5A], 107907221 [RAB5A], 107958322 [RAB5A], 121207708 [RAB5A], 107901223 [RAB5B], 107930789 [RAB5B], 107932951 [RAB5B]) binds 107916434 [VPS3]/107923378 [VPS8].
  S-Adenosyl-L-methionine activates 107888680 [DNMT3]/107904911 [DNMT3]/107957505 [DNMT3].
  107888680 [DNMT3]/107904911 [DNMT3]/107957505 [DNMT3] indirectly inhibits 107912621 [DUSP2S] group (107912621 [DUSP2S], 107922733 [DUSP2S], 107954043 [DUSP2S], 107955048 [DUSP2S], 107955728 [DUSP2S], 121232141 [DUSP2S]).
  107912621 [DUSP2S] group inhibits 107906186 [ERK]/107959065 [ERK].
  107889375 [PQLC2] group (107889375 [PQLC2], 107891363 [PQLC2], 107909362 [PQLC2], 107926537 [PQLC2], 107945671 [PQLC2], 121209681 [PQLC2]) changes state to L-Arginine.
  107889151 [VPS41] binds 107889123 [RAB7A] group (107889123 [RAB7A], 107891705 [RAB7A], 107894230 [RAB7A], 107897195 [RAB7A], 107898012 [RAB7A], 107904916 [RAB7A], 107908772 [RAB7A], 107910477 [RAB7A], 107913905 [RAB7A], 107914079 [RAB7A], 107918527 [RAB7A], 107927994 [RAB7A], 107931634 [RAB7A], 107944672 [RAB7A], 107945511 [RAB7A], 107952145 [RAB7A], 107955938 [RAB7A], 107957510 [RAB7A], 121217875 [RAB7A]).

[Genes]
  107911745: cytochrome b-c1 complex subunit Rieske-4, mitochondrial [K00411; EC 7.1.1.8]
  107924147: cytochrome b-c1 complex subunit Rieske-4, mitochondrial [K00411; EC 7.1.1.8]
  107938477: cytochrome b-c1 complex subunit Rieske-4, mitochondrial [K00411; EC 7.1.1.8]
  107945735: cytochrome b-c1 complex subunit Rieske-4, mitochondrial [K00411; EC 7.1.1.8]
  107954704: cytochrome b-c1 complex subunit Rieske-4, mitochondrial [K00411; EC 7.1.1.8]
  107910982: triacylglycerol lipase 2-like [K01052; EC 3.1.1.13]
  107938270: triacylglycerol lipase 1 [K01052; EC 3.1.1.13]
  107953372: triacylglycerol lipase 1 [K01052; EC 3.1.1.13]
  107954708: triacylglycerol lipase 2-like isoform X1 [K01052; EC 3.1.1.13]
  107955053: triacylglycerol lipase 2-like [K01052; EC 3.1.1.13]
  107955719: triacylglycerol lipase 2 [K01052; EC 3.1.1.13]
  107914032: arginase 1, mitochondrial [K01476; EC 3.5.3.1]
  107888839: ornithine decarboxylase [K01581; EC 4.1.1.17]
  107888902: ornithine decarboxylase-like [K01581; EC 4.1.1.17]
  107926754: ornithine decarboxylase [K01581; EC 4.1.1.17]
  107893314: mitogen-activated protein kinase kinase 6 [K04368; EC 2.7.12.2]
  107932005: mitogen-activated protein kinase kinase 6 [K04368; EC 2.7.12.2]
  107932209: mitogen-activated protein kinase kinase 6-like isoform X1 [K04368; EC 2.7.12.2]
  107940146: mitogen-activated protein kinase kinase 6 isoform X1 [K04368; EC 2.7.12.2]
  107906186: mitogen-activated protein kinase homolog NTF6-like [K04371; EC 2.7.11.24]
  107959065: mitogen-activated protein kinase homolog NTF6-like [K04371; EC 2.7.11.24]
  107895787: rac-like GTP-binding protein ARAC1 [K04392]
  107897048: rac-like GTP-binding protein ARAC5 [K04392]
  107900802: rac-like GTP-binding protein 5 [K04392]
  107901252: rac-like GTP-binding protein ARAC7 [K04392]
  107905526: rac-like GTP-binding protein RAC1 [K04392]
  107907201: rac-like GTP-binding protein ARAC7 [K04392]
  107909467: rac-like GTP-binding protein ARAC11 isoform X1 [K04392]
  107910702: rac-like GTP-binding protein 5 isoform X1 [K04392]
  107916005: rac-like GTP-binding protein ARAC4 [K04392]
  107916764: rac-like GTP-binding protein ARAC3 [K04392]
  107922248: rac-like GTP-binding protein ARAC3 [K04392]
  107924928: rac-like GTP-binding protein RAC13 [K04392]
  107929665: rac-like GTP-binding protein 5 [K04392]
  107932489: rac-like GTP-binding protein 5 [K04392]
  107938147: rac-like GTP-binding protein 5 [K04392]
  107939284: rac-like GTP-binding protein 3 isoform X1 [K04392]
  107939787: rac-like GTP-binding protein ARAC8 [K04392]
  107940727: rac-like GTP-binding protein 5 [K04392]
  107941191: rac-like GTP-binding protein RAC13 [K04392]
  107943299: rac-like GTP-binding protein RAC9 [K04392]
  107945061: rac-like GTP-binding protein ARAC3 [K04392]
  107950820: rac-like GTP-binding protein RAC2 isoform X1 [K04392]
  107951340: rac-like GTP-binding protein 5 isoform X1 [K04392]
  107957605: rac-like GTP-binding protein ARAC11 [K04392]
  107958212: rac-like GTP-binding protein RAC1 [K04392]
  107958751: rac-like GTP-binding protein ARAC7 [K04392]
  107960222: rac-like GTP-binding protein RAC9 [K04392]
  107962967: rac-like GTP-binding protein RAC13 [K04392]
  121218472: rac-like GTP-binding protein ARAC7 [K04392]
  121222301: rac-like GTP-binding protein RAC13 isoform X1 [K04392]
  107912621: protein-tyrosine-phosphatase IBR5-like [K04459; EC 3.1.3.16, 3.1.3.48]
  107922733: protein-tyrosine-phosphatase IBR5 [K04459; EC 3.1.3.16, 3.1.3.48]
  107954043: protein-tyrosine-phosphatase IBR5 [K04459; EC 3.1.3.16, 3.1.3.48]
  107955048: protein-tyrosine-phosphatase IBR5 [K04459; EC 3.1.3.16, 3.1.3.48]
  107955728: protein-tyrosine-phosphatase IBR5-like [K04459; EC 3.1.3.16, 3.1.3.48]
  121232141: protein-tyrosine-phosphatase IBR5-like isoform X1 [K04459; EC 3.1.3.16, 3.1.3.48]
  107914002: sphingosine kinase 1 isoform X1 [K04718; EC 2.7.1.91]
  107924409: sphingosine kinase 1-like isoform X1 [K04718; EC 2.7.1.91]
  107925234: sphingosine kinase 1 isoform X1 [K04718; EC 2.7.1.91]
  121208545: sphingosine kinase 1-like isoform X1 [K04718; EC 2.7.1.91]
  107905153: calcium-transporting ATPase 3, endoplasmic reticulum-type isoform X1 [K05853; EC 7.2.2.10]
  107957902: calcium-transporting ATPase 3, endoplasmic reticulum-type isoform X1 [K05853; EC 7.2.2.10]
  107901900: ras-related protein RABF2b isoform X1 [K07887]
  107907221: ras-related protein RHN1 [K07887]
  107958322: ras-related protein RABF2b [K07887]
  121207708: ras-related protein RABF1 [K07887]
  107901223: ras-related protein Rab5 isoform X1 [K07888]
  107930789: ras-related protein Rab5 [K07888]
  107932951: ras-related protein Rab5-like [K07888]
  107889123: ras-related protein Rab7-like [K07897; EC 3.6.5.2]
  107891705: ras-related protein Rab7-like [K07897; EC 3.6.5.2]
  107894230: ras-related protein Rab7 [K07897; EC 3.6.5.2]
  107897195: ras-related protein Rab7 isoform X2 [K07897; EC 3.6.5.2]
  107898012: ras-related protein Rab7 [K07897; EC 3.6.5.2]
  107904916: ras-related protein Rab7 isoform X2 [K07897; EC 3.6.5.2]
  107908772: ras-related protein Rab7 isoform X1 [K07897; EC 3.6.5.2]
  107910477: ras-related protein Rab7 [K07897; EC 3.6.5.2]
  107913905: ras-related protein Rab7 [K07897; EC 3.6.5.2]
  107914079: ras-related protein Rab7 [K07897; EC 3.6.5.2]
  107918527: ras-related protein Rab7 [K07897; EC 3.6.5.2]
  107927994: ras-related protein Rab7 [K07897; EC 3.6.5.2]
  107931634: ras-related protein Rab7-like [K07897; EC 3.6.5.2]
  107944672: ras-related protein Rab7-like isoform X1 [K07897; EC 3.6.5.2]
  107945511: ras-related protein Rab7-like [K07897; EC 3.6.5.2]
  107952145: ras-related protein Rab7-like isoform X1 [K07897; EC 3.6.5.2]
  107955938: ras-related protein Rab7 [K07897; EC 3.6.5.2]
  107957510: ras-related protein Rab7 [K07897; EC 3.6.5.2]
  121217875: ras-related protein Rab7 [K07897; EC 3.6.5.2]
  107887091: calreticulin [K08057]
  107888331: calreticulin [K08057]
  107888332: calreticulin [K08057]
  107893231: calreticulin isoform X2 [K08057]
  107920612: calreticulin [K08057]
  107927296: calreticulin [K08057]
  107927482: calreticulin-3 [K08057]
  107938718: calreticulin-3 [K08057]
  107939081: calreticulin-like [K08057]
  107949536: calreticulin-3 [K08057]
  107951946: calreticulin-3 [K08057]
  107890069: phospholipid-transporting ATPase 3-like isoform X1 [K14802; EC 7.6.2.1]
  107896252: phospholipid-transporting ATPase 1-like [K14802; EC 7.6.2.1]
  107903682: phospholipid-transporting ATPase 3 isoform X1 [K14802; EC 7.6.2.1]
  107903751: phospholipid-transporting ATPase 1 [K14802; EC 7.6.2.1]
  107915740: phospholipid-transporting ATPase 1-like [K14802; EC 7.6.2.1]
  107927553: phospholipid-transporting ATPase 1 isoform X1 [K14802; EC 7.6.2.1]
  107934523: phospholipid-transporting ATPase 3 [K14802; EC 7.6.2.1]
  107935968: phospholipid-transporting ATPase 1 [K14802; EC 7.6.2.1]
  107959952: phospholipid-transporting ATPase 3-like [K14802; EC 7.6.2.1]
  121216235: phospholipid-transporting ATPase 1-like [K14802; EC 7.6.2.1]
  107888680: DNA (cytosine-5)-methyltransferase DRM1 [K17398; EC 2.1.1.37]
  107904911: DNA (cytosine-5)-methyltransferase 3 [K17398; EC 2.1.1.37]
  107957505: DNA (cytosine-5)-methyltransferase 3 [K17398; EC 2.1.1.37]
  107916434: vacuolar protein sorting-associated protein 3 [K20177]
  107923378: vacuolar protein sorting-associated protein 8 homolog [K20178]
  107889151: vacuolar protein sorting-associated protein 41 homolog isoform X1 [K20184]
  107889375: probable vacuolar amino acid transporter YPQ3 [K23678]
  107891363: probable vacuolar amino acid transporter YPQ2 [K23678]
  107909362: probable vacuolar amino acid transporter YPQ1 [K23678]
  107926537: probable vacuolar amino acid transporter YPQ1 isoform X3 [K23678]
  107945671: uncharacterized protein LOC107945671 isoform X1 [K23678]
  121209681: probable vacuolar amino acid transporter YPQ1 isoform X1 [K23678]
